23S rRNA modification in Nakamurella multipartita DSM 44233

Genome GCF_000024365.1 (Actinomycetota); 2 of 12 orthologous groups present.

- RlmN, 23S rRNA A2503 and tRNA A37 adenine C2-methylase RlmN (COG0820; EC 2.1.1.192): NAMU_RS10830 (WP_015747447.1, 372 aa)
- RluA, 23S rRNA- or tRNA-specific pseudouridine synthase RluA (COG0564; EC 5.4.99.28;EC 5.4.99.29): NAMU_RS02755 (WP_015745887.1, 299 aa), NAMU_RS15780 (WP_015748395.1, 308 aa)
Not found in this genome: RlmE (COG0293), RlmF (COG3129), RlmH (COG1576), RlmJ (COG2961), RlmK (COG1092), RlmL (COG0116), RlmM (COG2933), RlhA (COG0826), MrnC (COG1939), YhaM (COG3481)
